Pyridoxal 5'-phosphate biosynthesis in Streptomyces arboris

Class: Cofactor biosynthesis. Proteins placed by automatic annotation (unreviewed entries).

Member: pyridoxal 5'-phosphate synthase (glutamine hydrolyzing) (EC 4.3.3.6). Genes: pdxS (F5983_19915, A0A5N5ELX5)
  aldehydo-D-ribose 5-phosphate + D-glyceraldehyde 3-phosphate + L-glutamine = pyridoxal 5'-phosphate + L-glutamate + phosphate + 3 H2O + H(+) [RHEA:31507]
Member: pyridoxal 5'-phosphate synthase (glutamine hydrolyzing) (EC 4.3.3.6); glutaminase (EC 3.5.1.2). Genes: pdxT (F5983_19920, A0A5N5EQ60)
  aldehydo-D-ribose 5-phosphate + D-glyceraldehyde 3-phosphate + L-glutamine = pyridoxal 5'-phosphate + L-glutamate + phosphate + 3 H2O + H(+) [RHEA:31507]
  L-glutamine + H2O = L-glutamate + NH4(+) [RHEA:15889]
